WSB2
Organism: Homo sapiens
Evidence: text mining, prediction, high-throughput screens or automatic expansion of pathway diagrams; not curated as such by hand
Identifier: Q9NYS7
Protein name: WD repeat and SOCS box-containing protein 2

Text-mined or predicted regulation:
- Transcription factors without a cited paper, each regulates transcription of WSB2: ARID2, ETV4, IRF2 [ReMap, DoRothEA confidence D]; CEBPA, CTCF, EGR1, FOXA1, HNF4A, MITF, TFAP2C [PAZAR, DoRothEA confidence D]; CTCFL, E2F6, EP300 [ENCODE-distal]